A KEGG organism pathway
Organism: Candidatus Peribacter riflensis (Prokaryotes > Bacteria > Bacteria incertae sedis > Peribacter)
Derived from the reference map by orthology, which does not show that the pathway is active here.
Only part of this genome's gene assignments is listed here.

[Genes]
  PeribacterA2_0992: translocase binding subunit (ATPase) [K03070; EC 7.4.2.8]
  PeribacterA2_0492: hypothetical protein [K03073]
  PeribacterA2_0411: preprotein translocase subunit SecG [K03075]
  PeribacterA2_0027: preprotein translocase subunit SecY [K03076]
  PeribacterA2_1120: preprotein translocase subunit YidC [K03217]

The pathway described above: Bacterial secretion system - Candidatus Peribacter riflensis
KEGG pathway prf03070
Class: Environmental Information Processing > Membrane transport
